IMP biosynthesis via de novo pathway in Polaribacter irgensii 23-P

Class: Purine metabolism. Proteins placed by automatic annotation (unreviewed entries).

Sub-pathway: IMP from 5-formamido-1-(5-phospho-D-ribosyl)imidazole-4-carboxamide
Step 1 of 1: IMP cyclohydrolase (EC 3.5.4.10); phosphoribosylaminoimidazolecarboxamide formyltransferase (EC 2.1.2.3). Genes: purH (PI23P_05667, A4BYC0)
  IMP + H2O = 5-formamido-1-(5-phospho-D-ribosyl)imidazole-4-carboxamide [RHEA:18445]
  (6R)-10-formyltetrahydrofolate + 5-amino-1-(5-phospho-beta-D-ribosyl)imidazole-4-carboxamide = 5-formamido-1-(5-phospho-D-ribosyl)imidazole-4-carboxamide + (6S)-5,6,7,8-tetrahydrofolate [RHEA:22192]

Sub-pathway: N(1)-(5-phospho-D-ribosyl)glycinamide from 5-phospho-alpha-D-ribose 1-diphosphate
Step 2 of 2: phosphoribosylamine--glycine ligase (EC 6.3.4.13). Genes: purD (PI23P_05107, A4BY08)
  5-phospho-beta-D-ribosylamine + glycine + ATP = N(1)-(5-phospho-beta-D-ribosyl)glycinamide + ADP + phosphate + H(+) [RHEA:17453]

Sub-pathway: N(2)-formyl-N(1)-(5-phospho-D-ribosyl)glycinamide from N(1)-(5-phospho-D-ribosyl)glycinamide (10-formyl THF route)
Step 1 of 1: phosphoribosylglycinamide formyltransferase 1 (EC 2.1.2.2). Genes: PI23P_03122 (A4BWW1)
  N(1)-(5-phospho-beta-D-ribosyl)glycinamide + (6R)-10-formyltetrahydrofolate = N(2)-formyl-N(1)-(5-phospho-beta-D-ribosyl)glycinamide + (6S)-5,6,7,8-tetrahydrofolate + H(+) [RHEA:15053]

Sub-pathway: 5-amino-1-(5-phospho-D-ribosyl)imidazole from N(2)-formyl-N(1)-(5-phospho-D-ribosyl)glycinamide
Step 1 of 2: phosphoribosylformylglycinamidine synthase (EC 6.3.5.3). Genes: purL (PI23P_09370, A4C083)
  N(2)-formyl-N(1)-(5-phospho-beta-D-ribosyl)glycinamide + L-glutamine + ATP + H2O = 2-formamido-N(1)-(5-O-phospho-beta-D-ribosyl)acetamidine + L-glutamate + ADP + phosphate + H(+) [RHEA:17129]
Step 2 of 2: phosphoribosylformylglycinamidine cyclo-ligase (EC 6.3.3.1). Genes: PI23P_06311 (A4C361)
  2-formamido-N(1)-(5-O-phospho-beta-D-ribosyl)acetamidine + ATP = 5-amino-1-(5-phospho-beta-D-ribosyl)imidazole + ADP + phosphate + H(+) [RHEA:23032]

Sub-pathway: 5-amino-1-(5-phospho-D-ribosyl)imidazole-4-carboxylate from 5-amino-1-(5-phospho-D-ribosyl)imidazole (N5-CAIR route)
Step 1 of 2: 5-(carboxyamino)imidazole ribonucleotide synthase (EC 6.3.4.18). Genes: purK (PI23P_01867, A4BW60)
  5-amino-1-(5-phospho-beta-D-ribosyl)imidazole + hydrogencarbonate + ATP = 5-carboxyamino-1-(5-phospho-D-ribosyl)imidazole + ADP + phosphate + 2 H(+) [RHEA:19317]
Step 2 of 2: 5-(carboxyamino)imidazole ribonucleotide mutase (EC 5.4.99.18). Genes: purE (PI23P_01872, A4BW61)
  5-carboxyamino-1-(5-phospho-D-ribosyl)imidazole + H(+) = 5-amino-1-(5-phospho-D-ribosyl)imidazole-4-carboxylate [RHEA:13193]

Sub-pathway: 5-amino-1-(5-phospho-D-ribosyl)imidazole-4-carboxamide from 5-amino-1-(5-phospho-D-ribosyl)imidazole-4-carboxylate
Step 1 of 2: phosphoribosylaminoimidazolesuccinocarboxamide synthase (EC 6.3.2.6). Genes: hemH (PI23P_12592, A4C221)
  5-amino-1-(5-phospho-D-ribosyl)imidazole-4-carboxylate + L-aspartate + ATP = (2S)-2-[5-amino-1-(5-phospho-beta-D-ribosyl)imidazole-4-carboxamido]succinate + ADP + phosphate + 2 H(+) [RHEA:22628]
Step 2 of 2: adenylosuccinate lyase (EC 4.3.2.2). Genes: PI23P_11962 (A4C1P5)
  (2S)-2-[5-amino-1-(5-phospho-beta-D-ribosyl)imidazole-4-carboxamido]succinate = 5-amino-1-(5-phospho-beta-D-ribosyl)imidazole-4-carboxamide + fumarate [RHEA:23920]
  N(6)-(1,2-dicarboxyethyl)-AMP = fumarate + AMP [RHEA:16853]

Sub-pathway: formate from 10-formyl-5,6,7,8-tetrahydrofolate
Step 1 of 1: formyltetrahydrofolate deformylase (EC 3.5.1.10). Genes: purU (PI23P_08710, A4BZV1)
  (6R)-10-formyltetrahydrofolate + H2O = (6S)-5,6,7,8-tetrahydrofolate + formate + H(+) [RHEA:19833]
